# Cell wall organisation > sporopollenin > biosynthesis > acyl-CoA synthetase (ACS5)

Organism: Lactuca sativa
Source: MapMan bin assignment (PLAZA 5.0)

Genes assigned to this bin (1):
- Lsat_1_v5_gn_8_148221

Identifier: 21.8.1.3
Parent bin: Cell wall organisation > sporopollenin > biosynthesis
